Pyruvate metabolism in Lactobacillus parabuchneri FAM21829
Subsystem of AGORA2 Lactobacillus parabuchneri FAM21829, a genome-scale metabolic model of Lactobacillus parabuchneri FAM21829, version 2.01. It holds 17 reactions and 22 genes.
Reactions are grouped by the subsystem they have in other AGORA2 strains.

1. acetaldehyde dehydrogenase (acetylating), EC 1.2.1.10
   Acetaldehyde + CoA + NAD+ <=> Acetyl-CoA + H+ + NADH  (cytoplasm)
   Genes: FAM21829_RS05275
   MetaNetX MNXR353

2. Acetyl-CoA:carbon-dioxide ligase (ADP-forming), EC 6.4.1.2
   Acetyl-CoA + Carboxybiotin-carboxyl-carrier protein => Holocarboxylase (biotin covalent bound to Lys residue of apoC) + Malonyl-CoA  (cytoplasm)
   Genes: FAM21829_RS07675 and FAM21829_RS07670
   MetaNetX MNXR48676

3. phosphotransacetylase, EC 2.3.1.8
   Acetyl-CoA + phosphate <=> Acetyl phosphate + CoA  (cytoplasm)
   Genes: FAM21829_RS09340
   MetaNetX MNXR4502

4. acetate kinase, EC 2.7.2.1
   Acetate + ATP <=> Acetyl phosphate + ADP  (cytoplasm)
   Genes: FAM21829_RS05525 or FAM21829_RS11460
   MetaNetX MNXR390

5. acetoin dehydrogenase, EC 1.1.1.5
   (R)-Acetoin + NAD+ => Diacetyl + H+ + NADH  (cytoplasm)
   Genes: FAM21829_RS01915 or FAM21829_RS04260
   MetaNetX MNXR15024

6. alcohol dehydrogenase (glycerol), EC 1.1.1.1
   D-Glyceraldehyde + H+ + NADH <=> Glycerol + NAD+  (cytoplasm)
   Genes: FAM21829_RS07005 or FAM21829_RS05275 or FAM21829_RS10280 or FAM21829_RS09255 or FAM21829_RS12170
   MetaNetX MNXR68334

7. D-Lactate dehydrogenase irreversible, EC 1.1.2.4, 1.1.2.5
   2 Ferricytochrome c + D-lactate => 2 Ferrocytochrome C + 2 H+ + Pyruvate  (cytoplasm)
   Genes: FAM21829_RS02650 or FAM21829_RS11380
   MetaNetX MNXR68632

8. D-Lactate Dehydrogenase, EC 1.1.1.28
   D-lactate + NAD+ <=> H+ + NADH + Pyruvate  (cytoplasm)
   Genes: FAM21829_RS02650 or FAM21829_RS11380
   Rhea 16372; KEGG R00704; MetaNetX MNXR101037

9. pyruvate oxidase, EC 1.2.2.2
   H2O + Pyruvate + Ubiquinone-8 => Acetate + CO2 + Ubiquinol-8  (cytoplasm)
   Genes: FAM21829_RS12925
   MetaNetX MNXR55841

10. pyruvate oxidase, EC 1.2.3.3
   H+ + O2 + phosphate + Pyruvate => Acetyl phosphate + CO2 + Hydrogen peroxide  (cytoplasm)
   Genes: FAM21829_RS12040 or FAM21829_RS03115
   MetaNetX MNXR4372

11. Lactaldehyde Dehydrogenase, EC 1.2.1.22
   H2O + (S)-lactaldehyde + NAD+ => 2 H+ + L-lactate + NADH  (cytoplasm)
   Genes: FAM21829_RS12165
   Rhea 14280; KEGG R01446; MetaNetX MNXR101018

12. L-Lactate dehydrogenase, irreversible
   2 Ferricytochrome c + L-lactate => 2 Ferrocytochrome C + 2 H+ + Pyruvate  (cytoplasm)
   Genes: FAM21829_RS08135 or FAM21829_RS02675

13. L-Lactate dehydrogenase (ubiquinone), EC 1.1.2.3
   L-lactate + Ubiquinone-8 => Pyruvate + Ubiquinol-8  (cytoplasm)
   Genes: FAM21829_RS02675 or FAM21829_RS08135
   MetaNetX MNXR55668

14. L-Lactate dehydrogenase (menaquinone), EC 1.1.2.3
   L-lactate + Menaquinone 8 => Menaquinol 8 + Pyruvate  (cytoplasm)
   Genes: FAM21829_RS02675 or FAM21829_RS08135
   MetaNetX MNXR69304

15. D-lactate dehydrogenase, EC 1.1.2.4
   D-lactate + Ubiquinone-8 => Pyruvate + Ubiquinol-8  (cytoplasm)
   Genes: FAM21829_RS11380 or FAM21829_RS02650
   MetaNetX MNXR69308

16. Lactoylglutathione Lyase, EC 4.4.1.5
   Reduced glutathione + methylglyoxal => (R)-S-lactoylglutathionate(1-)  (cytoplasm)
   Genes: FAM21829_RS04840
   Rhea 19072; KEGG R02530; MetaNetX MNXR100355

17. phosphoenolpyruvate carboxylase, reversible, EC 4.1.1.31
   H+ + Oxaloacetate + phosphate <=> CO2 + H2O + Phosphoenolpyruvate  (cytoplasm)
   Genes: FAM21829_RS12110
   MetaNetX MNXR4381